L-rhamnose degradation in Vibrio viridaestus

Class: Carbohydrate degradation. Proteins placed by automatic annotation (unreviewed entries).

Sub-pathway: glycerone phosphate from L-rhamnose
Step 1 of 3: L-rhamnose isomerase (EC 5.3.1.14). Genes: rhaA (EES38_17460, A0A3N9TEM0)
  L-rhamnopyranose = L-rhamnulose [RHEA:23160]
